Organism: Homo sapiens
Evidence: text mining, prediction, high-throughput screens or automatic expansion of pathway diagrams; not curated as such by hand

Text-mined or predicted regulation:
SP1 (Transcription factor Sp1) induces transcription of [this gene product] [ExTRI, GEREDB; PMID 19303925, 24914190]
ESR1 (Estrogen receptor) induces transcription of [this gene product] [ExTRI; PMID 24914190]
HIF1A (Hypoxia-inducible factor 1-alpha) induces transcription of [this gene product] [ExTRI; PMID 22114151]
Transcription factors without a cited paper, each regulates transcription of [this gene product]: EGR1, STAT1, TFAP2C [PAZAR, DoRothEA confidence D]; ELK1, ETS1, JUN, MYB [RegNetwork, TRED, DoRothEA confidence D]

Target: KCNMB1
Identifier: Q16558
Protein name: Calcium-activated potassium channel subunit beta-1